One subsystem of Gut microbiome atlas model msp_0492, a genome-scale metabolic model of unclassified Clostridiales 6 (metagenomic species pangenome msp_0492): 8 reactions.
The model file names no subsystems; reactions are grouped by the subsystem or pathway that their identifiers have in BiGG, VMH, KEGG or MetaCyc, so a group may be only a fragment of its pathway.

1. 4-hydroxybenzoate,NADH:oxygen oxidoreductase (3-hydroxylating), EC 1.14.13.2, 1.14.13.33
   NADPH + O2 + H+ + 4-Hydroxybenzoate → H2O + NADP + Protocatechuate  (cytosol)

2. Protocatechuate:oxygen 3,4-oxidoreductase (decyclizing), EC 1.13.11.3
   O2 + Protocatechuate → 2 H+ + 3-Carboxy-cis,cis-muconate  (cytosol)

3. 2-Carboxy-2,5-dihydro-5-oxofuran-2-acetate lyase (decyclizing), EC 5.5.1.2
   4-Carboxymuconolactone ⇌ H+ + 3-Carboxy-cis,cis-muconate  (cytosol)

4. (S)-3-Hydroxybutanoyl-CoA:NADP+ oxidoreductase, EC 1.1.1.157
   NADPH + H+ + Acetoacetyl-CoA → NADP + (S)-3-Hydroxybutyryl-CoA  (cytosol)

5. Glutaconyl-1-CoA carboxy-lyase, EC 4.1.1.70
   H+ + Glutaconyl-1-CoA → CO2 + Crotonyl-CoA  (cytosol)

6. 4-Carboxymuconolactone carboxy-lyase, EC 4.1.1.44
   H+ + 4-Carboxymuconolactone ⇌ CO2 + 3-oxoadipate-enol-lactone  (cytosol)

7. 4-Carboxymethylbut-3-en-4-olide enol-lactonohydrolase, EC 3.1.1.24
   H2O + 3-oxoadipate-enol-lactone → H+ + 3-Oxoadipate  (cytosol)

8. Succinyl-CoA:3-oxoadipate CoA-transferase, EC 2.8.3.6
   Succinyl-CoA + 3-Oxoadipate ⇌ Succinate + 3-Oxoadipyl-CoA  (cytosol)

Subsystem: Benzoate degradation